Pyridoxal 5'-phosphate biosynthesis in Streptomyces griseoflavus Tu4000

Class: Cofactor biosynthesis. Proteins placed by automatic annotation (unreviewed entries).

Member: pyridoxal 5'-phosphate synthase (glutamine hydrolyzing) (EC 4.3.3.6). Genes: pdxS (SSRG_05218, D9XUR8)
  aldehydo-D-ribose 5-phosphate + D-glyceraldehyde 3-phosphate + L-glutamine = pyridoxal 5'-phosphate + L-glutamate + phosphate + 3 H2O + H(+) [RHEA:31507]
Member: pyridoxal 5'-phosphate synthase (glutamine hydrolyzing) (EC 4.3.3.6); glutaminase (EC 3.5.1.2). Genes: pdxT (SSRG_05219, D9XUR9)
  aldehydo-D-ribose 5-phosphate + D-glyceraldehyde 3-phosphate + L-glutamine = pyridoxal 5'-phosphate + L-glutamate + phosphate + 3 H2O + H(+) [RHEA:31507]
  L-glutamine + H2O = L-glutamate + NH4(+) [RHEA:15889]
